Base excision repair - Candidatus Phytoplasma australasiaticum subsp. australasiaticum
KEGG pathway pphs03410
Organism: Candidatus Phytoplasma australasiaticum subsp. australasiaticum (Prokaryotes > Bacteria > Mycoplasmatota > Phytoplasma)
Genes are placed on KEGG's reference pathway by orthology. The organism may not use every step.
Only part of this genome's gene assignments is listed here.
Class: Genetic Information Processing > Replication and repair

[Genes]
* H7685_000255: deoxyribonuclease IV [K01151; EC 3.1.21.2]
* ligA (H7685_001620): NAD-dependent DNA ligase LigA [K01972; EC 6.5.1.2]
* H7685_000195: uracil-DNA glycosylase [K03648; EC 3.2.2.27]
* H7685_001735: hypothetical protein [K10563; EC 3.2.2.23, 4.2.99.18]
